Protein homeostasis > ubiquitin-proteasome system > ubiquitin-fold protein conjugation > Cullin-based ubiquitylation complexes > CUL4-DDB1 E3 ubiquitin ligase complexes > substrate adaptor activities > COP1-SPA substrate adaptor subcomplex > regulator component SPA
Schrenkiella parvula, MapMan bin assignment (PLAZA 5.0)

Identifier: 19.2.2.8.3.4.4.2
Parent bin: Protein homeostasis > ubiquitin-proteasome system > ubiquitin-fold protein conjugation > Cullin-based ubiquitylation complexes > CUL4-DDB1 E3 ubiquitin ligase complexes > substrate adaptor activities > COP1-SPA substrate adaptor subcomplex

Genes assigned to this bin (4):
Sp6g06310 Sp1g39640 Sp3g13540 Sp4g28380
